Organism: Xiphophorus maculatus. Proteins placed by automatic annotation (unreviewed entries).

Sub-pathway: UDP-alpha-D-glucuronate from UDP-alpha-D-glucose
Step 1 of 1: UDP-glucose 6-dehydrogenase (EC 1.1.1.22). Genes: ENSXMAG00000009602.2 (M4A585)
  UDP-alpha-D-glucose + 2 NAD(+) + H2O = UDP-alpha-D-glucuronate + 2 NADH + 3 H(+) [RHEA:23596]

Pathway: UDP-alpha-D-glucuronate biosynthesis (nucleotide-sugar biosynthesis) in Xiphophorus maculatus.
